Organism: Mycolicibacterium confluentis. Proteins placed by automatic annotation (unreviewed entries).

Sub-pathway: AMP from IMP
Step 1 of 2: adenylosuccinate synthase (EC 6.3.4.4). Genes: purA (MCNF_41680, A0A7I7Y369)
  IMP + L-aspartate + GTP = N(6)-(1,2-dicarboxyethyl)-AMP + GDP + phosphate + 2 H(+) [RHEA:15753]
Step 2 of 2: adenylosuccinate lyase (EC 4.3.2.2). Genes: purB (MCNF_02730, A0A7I7XR16)
  N(6)-(1,2-dicarboxyethyl)-AMP = fumarate + AMP [RHEA:16853]
  (2S)-2-[5-amino-1-(5-phospho-beta-D-ribosyl)imidazole-4-carboxamido]succinate = 5-amino-1-(5-phospho-beta-D-ribosyl)imidazole-4-carboxamide + fumarate [RHEA:23920]

Pathway: AMP biosynthesis via de novo pathway (purine metabolism) in Mycolicibacterium confluentis.
